Organism: Raphanus sativus
Source: PlantRegMap (part 1 of 2)
Method: promoter motif matches that lie in conserved elements or pass the FunTFBS conservation filter

Targets with a functional binding site (FunTFBS) (395):
Rsa1.0_00001.1_g00012.1, Rsa1.0_00008.1_g00036.1, Rsa1.0_00008.1_g00037.1, Rsa1.0_00009.1_g00021.1, Rsa1.0_00015.1_g00065.1, Rsa1.0_00016.1_g00056.1, Rsa1.0_00019.1_g00014.1, Rsa1.0_00019.1_g00027.1, Rsa1.0_00019.1_g00034.1, Rsa1.0_00020.1_g00011.1, Rsa1.0_00024.1_g00021.1, Rsa1.0_00024.1_g00022.1, Rsa1.0_00026.1_g00011.1, Rsa1.0_00026.1_g00024.1, Rsa1.0_00026.1_g00033.1, Rsa1.0_00030.1_g00034.1, Rsa1.0_00030.1_g00043.1, Rsa1.0_00030.1_g00055.1, Rsa1.0_00033.1_g00004.1, Rsa1.0_00042.1_g00019.1, Rsa1.0_00042.1_g00025.1, Rsa1.0_00043.1_g00004.1, Rsa1.0_00043.1_g00005.1, Rsa1.0_00044.1_g00015.1, Rsa1.0_00050.1_g00037.1,
Rsa1.0_00055.1_g00012.1, Rsa1.0_00056.1_g00003.1, Rsa1.0_00056.1_g00009.1, Rsa1.0_00056.1_g00014.1, Rsa1.0_00056.1_g00066.1, Rsa1.0_00056.1_g00069.1, Rsa1.0_00057.1_g00024.1, Rsa1.0_00066.1_g00015.1, Rsa1.0_00067.1_g00029.1, Rsa1.0_00067.1_g00030.1, Rsa1.0_00069.1_g00028.1, Rsa1.0_00070.1_g00021.1, Rsa1.0_00071.1_g00027.1, Rsa1.0_00073.1_g00010.1, Rsa1.0_00076.1_g00001.1, Rsa1.0_00079.1_g00011.1, Rsa1.0_00085.1_g00006.1, Rsa1.0_00087.1_g00086.1, Rsa1.0_00087.1_g00104.1, Rsa1.0_00092.1_g00062.1, Rsa1.0_00093.1_g00031.1, Rsa1.0_00094.1_g00009.1, Rsa1.0_00100.1_g00033.1, Rsa1.0_00101.1_g00036.1, Rsa1.0_00107.1_g00003.1,
Rsa1.0_00107.1_g00004.1, Rsa1.0_00107.1_g00054.1, Rsa1.0_00111.1_g00037.1, Rsa1.0_00113.1_g00007.1, Rsa1.0_00113.1_g00009.1, Rsa1.0_00114.1_g00024.1, Rsa1.0_00121.1_g00019.1, Rsa1.0_00123.1_g00019.1, Rsa1.0_00127.1_g00032.1, Rsa1.0_00128.1_g00018.1, Rsa1.0_00131.1_g00056.1, Rsa1.0_00131.1_g00057.1, Rsa1.0_00133.1_g00009.1, Rsa1.0_00136.1_g00019.1, Rsa1.0_00139.1_g00012.1, Rsa1.0_00146.1_g00025.1, Rsa1.0_00154.1_g00017.1, Rsa1.0_00160.1_g00029.1, Rsa1.0_00168.1_g00023.1, Rsa1.0_00176.1_g00001.1, Rsa1.0_00178.1_g00009.1, Rsa1.0_00179.1_g00009.1, Rsa1.0_00179.1_g00062.1, Rsa1.0_00190.1_g00023.1, Rsa1.0_00191.1_g00023.1,
Rsa1.0_00195.1_g00011.1, Rsa1.0_00196.1_g00008.1, Rsa1.0_00196.1_g00009.1, Rsa1.0_00198.1_g00027.1, Rsa1.0_00198.1_g00028.1, Rsa1.0_00200.1_g00014.1, Rsa1.0_00201.1_g00015.1, Rsa1.0_00204.1_g00018.1, Rsa1.0_00208.1_g00008.1, Rsa1.0_00210.1_g00006.1, Rsa1.0_00214.1_g00009.1, Rsa1.0_00214.1_g00020.1, Rsa1.0_00215.1_g00012.1, Rsa1.0_00220.1_g00016.1, Rsa1.0_00229.1_g00009.1, Rsa1.0_00240.1_g00006.1, Rsa1.0_00245.1_g00017.1, Rsa1.0_00246.1_g00004.1, Rsa1.0_00247.1_g00018.1, Rsa1.0_00262.1_g00020.1, Rsa1.0_00265.1_g00024.1, Rsa1.0_00269.1_g00015.1, Rsa1.0_00278.1_g00029.1, Rsa1.0_00278.1_g00030.1, Rsa1.0_00283.1_g00005.1,
Rsa1.0_00288.1_g00021.1, Rsa1.0_00311.1_g00006.1, Rsa1.0_00323.1_g00008.1, Rsa1.0_00333.1_g00018.1, Rsa1.0_00334.1_g00005.1, Rsa1.0_00344.1_g00019.1, Rsa1.0_00350.1_g00014.1, Rsa1.0_00351.1_g00004.1, Rsa1.0_00356.1_g00006.1, Rsa1.0_00356.1_g00008.1, Rsa1.0_00363.1_g00002.1, Rsa1.0_00363.1_g00011.1, Rsa1.0_00363.1_g00013.1, Rsa1.0_00376.1_g00017.1, Rsa1.0_00383.1_g00026.1, Rsa1.0_00396.1_g00007.1, Rsa1.0_00397.1_g00013.1, Rsa1.0_00397.1_g00014.1, Rsa1.0_00399.1_g00012.1, Rsa1.0_00400.1_g00018.1, Rsa1.0_00404.1_g00003.1, Rsa1.0_00408.1_g00009.1, Rsa1.0_00409.1_g00007.1, Rsa1.0_00410.1_g00005.1, Rsa1.0_00426.1_g00006.1,
Rsa1.0_00427.1_g00011.1, Rsa1.0_00428.1_g00005.1, Rsa1.0_00448.1_g00013.1, Rsa1.0_00450.1_g00005.1, Rsa1.0_00451.1_g00034.1, Rsa1.0_00453.1_g00013.1, Rsa1.0_00456.1_g00013.1, Rsa1.0_00457.1_g00024.1, Rsa1.0_00457.1_g00037.1, Rsa1.0_00473.1_g00023.1, Rsa1.0_00476.1_g00033.1, Rsa1.0_00482.1_g00009.1, Rsa1.0_00484.1_g00009.1, Rsa1.0_00497.1_g00012.1, Rsa1.0_00504.1_g00013.1, Rsa1.0_00513.1_g00011.1, Rsa1.0_00514.1_g00001.1, Rsa1.0_00562.1_g00009.1, Rsa1.0_00569.1_g00005.1, Rsa1.0_00572.1_g00011.1, Rsa1.0_00578.1_g00008.1, Rsa1.0_00579.1_g00011.1, Rsa1.0_00579.1_g00012.1, Rsa1.0_00580.1_g00009.1, Rsa1.0_00589.1_g00024.1,
Rsa1.0_00592.1_g00012.1, Rsa1.0_00610.1_g00007.1, Rsa1.0_00620.1_g00014.1, Rsa1.0_00627.1_g00004.1, Rsa1.0_00627.1_g00005.1, Rsa1.0_00635.1_g00003.1, Rsa1.0_00635.1_g00004.1, Rsa1.0_00642.1_g00006.1, Rsa1.0_00642.1_g00012.1, Rsa1.0_00651.1_g00008.1, Rsa1.0_00651.1_g00021.1, Rsa1.0_00658.1_g00006.1, Rsa1.0_00661.1_g00024.1, Rsa1.0_00687.1_g00008.1, Rsa1.0_00689.1_g00009.1, Rsa1.0_00705.1_g00003.1, Rsa1.0_00707.1_g00015.1, Rsa1.0_00711.1_g00013.1, Rsa1.0_00716.1_g00008.1, Rsa1.0_00722.1_g00003.1, Rsa1.0_00741.1_g00005.1, Rsa1.0_00773.1_g00020.1, Rsa1.0_00782.1_g00006.1, Rsa1.0_00784.1_g00010.1, Rsa1.0_00785.1_g00003.1,
Rsa1.0_00802.1_g00007.1, Rsa1.0_00805.1_g00001.1, Rsa1.0_00810.1_g00011.1, Rsa1.0_00811.1_g00004.1, Rsa1.0_00863.1_g00001.1, Rsa1.0_00896.1_g00003.1, Rsa1.0_00920.1_g00026.1, Rsa1.0_00920.1_g00027.1, Rsa1.0_00929.1_g00005.1, Rsa1.0_00932.1_g00004.1, Rsa1.0_00933.1_g00008.1, Rsa1.0_00939.1_g00016.1, Rsa1.0_00948.1_g00007.1, Rsa1.0_00949.1_g00009.1, Rsa1.0_00991.1_g00022.1, Rsa1.0_00991.1_g00023.1, Rsa1.0_01001.1_g00008.1, Rsa1.0_01016.1_g00009.1, Rsa1.0_01023.1_g00001.1, Rsa1.0_01043.1_g00003.1, Rsa1.0_01046.1_g00011.1, Rsa1.0_01079.1_g00003.1, Rsa1.0_01081.1_g00003.1, Rsa1.0_01081.1_g00024.1, Rsa1.0_01081.1_g00029.1,
Rsa1.0_01096.1_g00002.1, Rsa1.0_01097.1_g00007.1, Rsa1.0_01136.1_g00001.1, Rsa1.0_01138.1_g00001.1, Rsa1.0_01140.1_g00004.1, Rsa1.0_01149.1_g00013.1, Rsa1.0_01157.1_g00006.1, Rsa1.0_01182.1_g00013.1, Rsa1.0_01182.1_g00014.1, Rsa1.0_01194.1_g00006.1, Rsa1.0_01218.1_g00003.1, Rsa1.0_01331.1_g00003.1, Rsa1.0_01340.1_g00007.1, Rsa1.0_01355.1_g00013.1, Rsa1.0_01357.1_g00009.1, Rsa1.0_01357.1_g00010.1, Rsa1.0_01367.1_g00002.1, Rsa1.0_01384.1_g00007.1, Rsa1.0_01385.1_g00002.1, Rsa1.0_01397.1_g00014.1, Rsa1.0_01408.1_g00004.1, Rsa1.0_01409.1_g00009.1, Rsa1.0_01411.1_g00005.1, Rsa1.0_01411.1_g00008.1, Rsa1.0_01422.1_g00004.1,
Rsa1.0_01424.1_g00003.1, Rsa1.0_01424.1_g00004.1, Rsa1.0_01457.1_g00003.1, Rsa1.0_01476.1_g00012.1, Rsa1.0_01485.1_g00002.1, Rsa1.0_01488.1_g00001.1, Rsa1.0_01518.1_g00004.1, Rsa1.0_01527.1_g00003.1, Rsa1.0_01527.1_g00006.1, Rsa1.0_01531.1_g00008.1, Rsa1.0_01536.1_g00013.1, Rsa1.0_01537.1_g00014.1, Rsa1.0_01544.1_g00010.1, Rsa1.0_01565.1_g00001.1, Rsa1.0_01584.1_g00009.1, Rsa1.0_01587.1_g00002.1, Rsa1.0_01662.1_g00007.1, Rsa1.0_01677.1_g00001.1, Rsa1.0_01679.1_g00001.1, Rsa1.0_01706.1_g00002.1, Rsa1.0_01731.1_g00008.1, Rsa1.0_01763.1_g00001.1, Rsa1.0_01825.1_g00003.1, Rsa1.0_01832.1_g00004.1, Rsa1.0_01853.1_g00003.1,
Rsa1.0_01865.1_g00006.1, Rsa1.0_01896.1_g00001.1, Rsa1.0_01925.1_g00003.1, Rsa1.0_01925.1_g00004.1, Rsa1.0_01931.1_g00004.1, Rsa1.0_01942.1_g00001.1, Rsa1.0_01943.1_g00003.1, Rsa1.0_01949.1_g00001.1, Rsa1.0_01951.1_g00006.1, Rsa1.0_01960.1_g00003.1, Rsa1.0_01960.1_g00004.1, Rsa1.0_01986.1_g00006.1, Rsa1.0_02000.1_g00004.1, Rsa1.0_02000.1_g00005.1, Rsa1.0_02008.1_g00007.1, Rsa1.0_02029.1_g00007.1, Rsa1.0_02040.1_g00004.1, Rsa1.0_02043.1_g00012.1, Rsa1.0_02068.1_g00009.1, Rsa1.0_02085.1_g00001.1, Rsa1.0_02120.1_g00003.1, Rsa1.0_02143.1_g00004.1, Rsa1.0_02173.1_g00007.1, Rsa1.0_02199.1_g00004.1, Rsa1.0_02212.1_g00007.1,
Rsa1.0_02220.1_g00003.1, Rsa1.0_02224.1_g00002.1, Rsa1.0_02244.1_g00004.1, Rsa1.0_02253.1_g00001.1, Rsa1.0_02291.1_g00003.1, Rsa1.0_02303.1_g00005.1, Rsa1.0_02327.1_g00003.1, Rsa1.0_02340.1_g00008.1, Rsa1.0_02428.1_g00002.1, Rsa1.0_02453.1_g00003.1, Rsa1.0_02474.1_g00008.1, Rsa1.0_02477.1_g00003.1, Rsa1.0_02500.1_g00005.1, Rsa1.0_02543.1_g00004.1, Rsa1.0_02544.1_g00001.1, Rsa1.0_02564.1_g00005.1, Rsa1.0_02574.1_g00003.1, Rsa1.0_02592.1_g00001.1, Rsa1.0_02601.1_g00001.1, Rsa1.0_02661.1_g00003.1, Rsa1.0_02829.1_g00004.1, Rsa1.0_02861.1_g00007.1, Rsa1.0_02869.1_g00004.1, Rsa1.0_02916.1_g00003.1, Rsa1.0_02922.1_g00001.1,
Rsa1.0_02943.1_g00002.1, Rsa1.0_02949.1_g00006.1, Rsa1.0_03033.1_g00003.1, Rsa1.0_03034.1_g00002.1, Rsa1.0_03034.1_g00005.1, Rsa1.0_03034.1_g00006.1, Rsa1.0_03044.1_g00001.1, Rsa1.0_03072.1_g00002.1, Rsa1.0_03077.1_g00005.1, Rsa1.0_03077.1_g00006.1, Rsa1.0_03101.1_g00002.1, Rsa1.0_03105.1_g00002.1, Rsa1.0_03181.1_g00001.1, Rsa1.0_03191.1_g00007.1, Rsa1.0_03277.1_g00001.1, Rsa1.0_03292.1_g00002.1, Rsa1.0_03304.1_g00004.1, Rsa1.0_03335.1_g00002.1, Rsa1.0_03339.1_g00004.1, Rsa1.0_03354.1_g00002.1, Rsa1.0_03381.1_g00004.1, Rsa1.0_03381.1_g00005.1, Rsa1.0_03391.1_g00003.1, Rsa1.0_03425.1_g00002.1, Rsa1.0_03427.1_g00003.1,
Rsa1.0_03460.1_g00001.1, Rsa1.0_03463.1_g00005.1, Rsa1.0_03469.1_g00003.1, Rsa1.0_03499.1_g00001.1, Rsa1.0_03503.1_g00001.1, Rsa1.0_03532.1_g00001.1, Rsa1.0_03550.1_g00003.1, Rsa1.0_03561.1_g00004.1, Rsa1.0_03588.1_g00003.1, Rsa1.0_03614.1_g00003.1, Rsa1.0_03627.1_g00001.1, Rsa1.0_03627.1_g00002.1, Rsa1.0_03668.1_g00005.1, Rsa1.0_03724.1_g00002.1, Rsa1.0_03724.1_g00003.1, Rsa1.0_03806.1_g00004.1, Rsa1.0_03806.1_g00005.1, Rsa1.0_03828.1_g00003.1, Rsa1.0_03830.1_g00001.1, Rsa1.0_03950.1_g00001.1, Rsa1.0_03956.1_g00004.1, Rsa1.0_03992.1_g00004.1, Rsa1.0_04013.1_g00003.1, Rsa1.0_04110.1_g00003.1, Rsa1.0_04126.1_g00006.1,
Rsa1.0_04257.1_g00002.1, Rsa1.0_04279.1_g00001.1, Rsa1.0_04280.1_g00003.1, Rsa1.0_04313.1_g00001.1, Rsa1.0_04332.1_g00004.1, Rsa1.0_04355.1_g00001.1, Rsa1.0_04355.1_g00002.1, Rsa1.0_04358.1_g00002.1, Rsa1.0_04394.1_g00004.1, Rsa1.0_04576.1_g00003.1, Rsa1.0_04662.1_g00004.1, Rsa1.0_04686.1_g00002.1, Rsa1.0_04716.1_g00004.1, Rsa1.0_04734.1_g00002.1, Rsa1.0_04741.1_g00006.1, Rsa1.0_04819.1_g00001.1, Rsa1.0_04859.1_g00001.1, Rsa1.0_04859.1_g00002.1, Rsa1.0_04859.1_g00003.1, Rsa1.0_04892.1_g00001.1, Rsa1.0_04927.1_g00002.1, Rsa1.0_04927.1_g00003.1, Rsa1.0_04970.1_g00003.1, Rsa1.0_04984.1_g00002.1, Rsa1.0_04984.1_g00003.1,
Rsa1.0_05117.1_g00001.1, Rsa1.0_05123.1_g00001.1, Rsa1.0_05271.1_g00002.1, Rsa1.0_05360.1_g00001.1, Rsa1.0_05589.1_g00002.1, Rsa1.0_05589.1_g00003.1, Rsa1.0_05605.1_g00004.1, Rsa1.0_05661.1_g00002.1, Rsa1.0_05662.1_g00003.1, Rsa1.0_05843.1_g00004.1, Rsa1.0_06124.1_g00001.1, Rsa1.0_06165.1_g00004.1, Rsa1.0_06271.1_g00001.1, Rsa1.0_06561.1_g00001.1, Rsa1.0_06578.1_g00001.1, Rsa1.0_06599.1_g00001.1, Rsa1.0_06754.1_g00004.1, Rsa1.0_06989.1_g00004.1, Rsa1.0_07008.1_g00001.1, Rsa1.0_07996.1_g00002.1

Targets with a motif in a conserved element (1697):
Rsa1.0_00001.1_g00062.1, Rsa1.0_00001.1_g00065.1, Rsa1.0_00001.1_g00069.1, Rsa1.0_00002.1_g00011.1, Rsa1.0_00002.1_g00100.1, Rsa1.0_00002.1_g00104.1, Rsa1.0_00003.1_g00006.1, Rsa1.0_00004.1_g00023.1, Rsa1.0_00005.1_g00005.1, Rsa1.0_00005.1_g00015.1, Rsa1.0_00005.1_g00022.1, Rsa1.0_00005.1_g00023.1, Rsa1.0_00006.1_g00001.1, Rsa1.0_00006.1_g00043.1, Rsa1.0_00006.1_g00054.1, Rsa1.0_00006.1_g00055.1, Rsa1.0_00006.1_g00062.1, Rsa1.0_00007.1_g00010.1, Rsa1.0_00007.1_g00014.1, Rsa1.0_00007.1_g00029.1, Rsa1.0_00008.1_g00046.1, Rsa1.0_00008.1_g00059.1, Rsa1.0_00008.1_g00077.1, Rsa1.0_00009.1_g00015.1, Rsa1.0_00009.1_g00016.1,
Rsa1.0_00009.1_g00031.1, Rsa1.0_00009.1_g00060.1, Rsa1.0_00010.1_g00004.1, Rsa1.0_00010.1_g00005.1, Rsa1.0_00013.1_g00026.1, Rsa1.0_00014.1_g00022.1, Rsa1.0_00014.1_g00023.1, Rsa1.0_00015.1_g00058.1, Rsa1.0_00015.1_g00066.1, Rsa1.0_00015.1_g00074.1, Rsa1.0_00016.1_g00039.1, Rsa1.0_00016.1_g00063.1, Rsa1.0_00016.1_g00070.1, Rsa1.0_00016.1_g00077.1, Rsa1.0_00016.1_g00095.1, Rsa1.0_00016.1_g00097.1, Rsa1.0_00017.1_g00002.1, Rsa1.0_00017.1_g00008.1, Rsa1.0_00017.1_g00009.1, Rsa1.0_00017.1_g00026.1, Rsa1.0_00017.1_g00036.1, Rsa1.0_00017.1_g00071.1, Rsa1.0_00017.1_g00116.1, Rsa1.0_00017.1_g00132.1, Rsa1.0_00017.1_g00151.1,
Rsa1.0_00018.1_g00018.1, Rsa1.0_00018.1_g00034.1, Rsa1.0_00018.1_g00054.1, Rsa1.0_00018.1_g00069.1, Rsa1.0_00019.1_g00009.1, Rsa1.0_00019.1_g00031.1, Rsa1.0_00019.1_g00065.1, Rsa1.0_00019.1_g00070.1, Rsa1.0_00020.1_g00012.1, Rsa1.0_00020.1_g00032.1, Rsa1.0_00020.1_g00048.1, Rsa1.0_00021.1_g00012.1, Rsa1.0_00022.1_g00023.1, Rsa1.0_00024.1_g00023.1, Rsa1.0_00025.1_g00004.1, Rsa1.0_00025.1_g00009.1, Rsa1.0_00025.1_g00027.1, Rsa1.0_00025.1_g00028.1, Rsa1.0_00025.1_g00030.1, Rsa1.0_00025.1_g00037.1, Rsa1.0_00027.1_g00024.1, Rsa1.0_00027.1_g00029.1, Rsa1.0_00027.1_g00041.1, Rsa1.0_00027.1_g00058.1, Rsa1.0_00029.1_g00011.1,
Rsa1.0_00030.1_g00002.1, Rsa1.0_00030.1_g00003.1, Rsa1.0_00030.1_g00011.1, Rsa1.0_00030.1_g00013.1, Rsa1.0_00030.1_g00014.1, Rsa1.0_00030.1_g00030.1, Rsa1.0_00030.1_g00050.1, Rsa1.0_00031.1_g00011.1, Rsa1.0_00031.1_g00014.1, Rsa1.0_00031.1_g00022.1, Rsa1.0_00031.1_g00027.1, Rsa1.0_00031.1_g00041.1, Rsa1.0_00033.1_g00038.1, Rsa1.0_00033.1_g00052.1, Rsa1.0_00033.1_g00056.1, Rsa1.0_00034.1_g00011.1, Rsa1.0_00034.1_g00020.1, Rsa1.0_00035.1_g00002.1, Rsa1.0_00035.1_g00015.1, Rsa1.0_00036.1_g00037.1, Rsa1.0_00037.1_g00004.1, Rsa1.0_00037.1_g00020.1, Rsa1.0_00038.1_g00009.1, Rsa1.0_00038.1_g00034.1, Rsa1.0_00039.1_g00006.1,
Rsa1.0_00039.1_g00049.1, Rsa1.0_00039.1_g00050.1, Rsa1.0_00040.1_g00023.1, Rsa1.0_00040.1_g00035.1, Rsa1.0_00040.1_g00041.1, Rsa1.0_00041.1_g00022.1, Rsa1.0_00043.1_g00034.1, Rsa1.0_00043.1_g00037.1, Rsa1.0_00044.1_g00018.1, Rsa1.0_00044.1_g00027.1, Rsa1.0_00044.1_g00051.1, Rsa1.0_00045.1_g00005.1, Rsa1.0_00045.1_g00070.1, Rsa1.0_00046.1_g00006.1, Rsa1.0_00047.1_g00022.1, Rsa1.0_00047.1_g00027.1, Rsa1.0_00048.1_g00003.1, Rsa1.0_00049.1_g00017.1, Rsa1.0_00050.1_g00007.1, Rsa1.0_00051.1_g00034.1, Rsa1.0_00052.1_g00003.1, Rsa1.0_00052.1_g00025.1, Rsa1.0_00053.1_g00017.1, Rsa1.0_00055.1_g00006.1, Rsa1.0_00055.1_g00007.1,
Rsa1.0_00055.1_g00014.1, Rsa1.0_00055.1_g00023.1, Rsa1.0_00055.1_g00028.1, Rsa1.0_00055.1_g00030.1, Rsa1.0_00055.1_g00031.1, Rsa1.0_00055.1_g00033.1, Rsa1.0_00055.1_g00034.1, Rsa1.0_00055.1_g00056.1, Rsa1.0_00055.1_g00067.1, Rsa1.0_00056.1_g00008.1, Rsa1.0_00056.1_g00013.1, Rsa1.0_00056.1_g00022.1, Rsa1.0_00056.1_g00023.1, Rsa1.0_00056.1_g00024.1, Rsa1.0_00056.1_g00067.1, Rsa1.0_00056.1_g00068.1, Rsa1.0_00058.1_g00007.1, Rsa1.0_00058.1_g00023.1, Rsa1.0_00059.1_g00003.1, Rsa1.0_00059.1_g00012.1, Rsa1.0_00064.1_g00019.1, Rsa1.0_00064.1_g00053.1, Rsa1.0_00065.1_g00011.1, Rsa1.0_00065.1_g00057.1, Rsa1.0_00066.1_g00003.1,
Rsa1.0_00066.1_g00011.1, Rsa1.0_00066.1_g00012.1, Rsa1.0_00067.1_g00009.1, Rsa1.0_00067.1_g00017.1, Rsa1.0_00067.1_g00026.1, Rsa1.0_00067.1_g00052.1, Rsa1.0_00067.1_g00069.1, Rsa1.0_00069.1_g00033.1, Rsa1.0_00069.1_g00037.1, Rsa1.0_00069.1_g00038.1, Rsa1.0_00069.1_g00041.1, Rsa1.0_00071.1_g00008.1, Rsa1.0_00071.1_g00021.1, Rsa1.0_00071.1_g00028.1, Rsa1.0_00071.1_g00054.1, Rsa1.0_00073.1_g00011.1, Rsa1.0_00073.1_g00014.1, Rsa1.0_00073.1_g00015.1, Rsa1.0_00073.1_g00020.1, Rsa1.0_00075.1_g00003.1, Rsa1.0_00075.1_g00022.1, Rsa1.0_00076.1_g00010.1, Rsa1.0_00077.1_g00015.1, Rsa1.0_00077.1_g00026.1, Rsa1.0_00078.1_g00008.1,
Rsa1.0_00078.1_g00022.1, Rsa1.0_00079.1_g00035.1, Rsa1.0_00080.1_g00023.1, Rsa1.0_00081.1_g00026.1, Rsa1.0_00082.1_g00001.1, Rsa1.0_00083.1_g00024.1, Rsa1.0_00083.1_g00033.1, Rsa1.0_00084.1_g00015.1, Rsa1.0_00086.1_g00019.1, Rsa1.0_00086.1_g00025.1, Rsa1.0_00087.1_g00004.1, Rsa1.0_00087.1_g00017.1, Rsa1.0_00087.1_g00022.1, Rsa1.0_00087.1_g00028.1, Rsa1.0_00087.1_g00051.1, Rsa1.0_00087.1_g00060.1, Rsa1.0_00087.1_g00068.1, Rsa1.0_00087.1_g00069.1, Rsa1.0_00087.1_g00085.1, Rsa1.0_00087.1_g00090.1, Rsa1.0_00087.1_g00093.1, Rsa1.0_00087.1_g00107.1, Rsa1.0_00087.1_g00112.1, Rsa1.0_00088.1_g00026.1, Rsa1.0_00088.1_g00030.1,
Rsa1.0_00088.1_g00035.1, Rsa1.0_00089.1_g00004.1, Rsa1.0_00089.1_g00014.1, Rsa1.0_00089.1_g00058.1, Rsa1.0_00092.1_g00005.1, Rsa1.0_00092.1_g00034.1, Rsa1.0_00092.1_g00035.1, Rsa1.0_00092.1_g00068.1, Rsa1.0_00092.1_g00076.1, Rsa1.0_00093.1_g00011.1, Rsa1.0_00095.1_g00008.1, Rsa1.0_00095.1_g00014.1, Rsa1.0_00096.1_g00013.1, Rsa1.0_00096.1_g00028.1, Rsa1.0_00097.1_g00013.1, Rsa1.0_00097.1_g00021.1, Rsa1.0_00097.1_g00028.1, Rsa1.0_00098.1_g00006.1, Rsa1.0_00099.1_g00009.1, Rsa1.0_00100.1_g00030.1, Rsa1.0_00101.1_g00026.1, Rsa1.0_00101.1_g00034.1, Rsa1.0_00101.1_g00045.1, Rsa1.0_00101.1_g00046.1, Rsa1.0_00101.1_g00050.1,
Rsa1.0_00104.1_g00008.1, Rsa1.0_00104.1_g00023.1, Rsa1.0_00104.1_g00035.1, Rsa1.0_00104.1_g00036.1, Rsa1.0_00107.1_g00031.1, Rsa1.0_00107.1_g00032.1, Rsa1.0_00107.1_g00057.1, Rsa1.0_00107.1_g00059.1, Rsa1.0_00107.1_g00060.1, Rsa1.0_00107.1_g00067.1, Rsa1.0_00108.1_g00012.1, Rsa1.0_00108.1_g00057.1, Rsa1.0_00108.1_g00077.1, Rsa1.0_00108.1_g00078.1, Rsa1.0_00109.1_g00009.1, Rsa1.0_00110.1_g00024.1, Rsa1.0_00111.1_g00001.1, Rsa1.0_00111.1_g00019.1, Rsa1.0_00111.1_g00047.1, Rsa1.0_00111.1_g00053.1, Rsa1.0_00111.1_g00070.1, Rsa1.0_00112.1_g00029.1, Rsa1.0_00112.1_g00031.1, Rsa1.0_00112.1_g00032.1, Rsa1.0_00113.1_g00001.1,
Rsa1.0_00115.1_g00010.1, Rsa1.0_00116.1_g00003.1, Rsa1.0_00116.1_g00023.1, Rsa1.0_00116.1_g00024.1, Rsa1.0_00116.1_g00031.1, Rsa1.0_00116.1_g00037.1, Rsa1.0_00119.1_g00023.1, Rsa1.0_00119.1_g00055.1, Rsa1.0_00122.1_g00010.1, Rsa1.0_00122.1_g00011.1, Rsa1.0_00122.1_g00016.1, Rsa1.0_00122.1_g00025.1, Rsa1.0_00123.1_g00012.1, Rsa1.0_00123.1_g00035.1, Rsa1.0_00123.1_g00042.1, Rsa1.0_00123.1_g00057.1, Rsa1.0_00124.1_g00004.1, Rsa1.0_00127.1_g00012.1, Rsa1.0_00127.1_g00016.1, Rsa1.0_00127.1_g00022.1, Rsa1.0_00127.1_g00033.1, Rsa1.0_00128.1_g00007.1, Rsa1.0_00128.1_g00010.1, Rsa1.0_00128.1_g00015.1, Rsa1.0_00128.1_g00029.1,
Rsa1.0_00128.1_g00036.1, Rsa1.0_00128.1_g00037.1, Rsa1.0_00128.1_g00040.1, Rsa1.0_00129.1_g00023.1, Rsa1.0_00131.1_g00051.1, Rsa1.0_00131.1_g00071.1, Rsa1.0_00131.1_g00072.1, Rsa1.0_00134.1_g00038.1, Rsa1.0_00136.1_g00002.1, Rsa1.0_00136.1_g00018.1, Rsa1.0_00137.1_g00017.1, Rsa1.0_00139.1_g00040.1, Rsa1.0_00139.1_g00041.1, Rsa1.0_00142.1_g00021.1, Rsa1.0_00144.1_g00002.1, Rsa1.0_00145.1_g00020.1, Rsa1.0_00146.1_g00011.1, Rsa1.0_00146.1_g00027.1, Rsa1.0_00147.1_g00018.1, Rsa1.0_00148.1_g00002.1, Rsa1.0_00149.1_g00031.1, Rsa1.0_00151.1_g00002.1, Rsa1.0_00151.1_g00012.1, Rsa1.0_00152.1_g00021.1, Rsa1.0_00152.1_g00034.1,
Rsa1.0_00153.1_g00023.1, Rsa1.0_00153.1_g00040.1, Rsa1.0_00154.1_g00034.1, Rsa1.0_00157.1_g00048.1, Rsa1.0_00159.1_g00015.1, Rsa1.0_00159.1_g00024.1, Rsa1.0_00159.1_g00025.1, Rsa1.0_00161.1_g00007.1, Rsa1.0_00161.1_g00010.1, Rsa1.0_00161.1_g00036.1, Rsa1.0_00163.1_g00016.1, Rsa1.0_00163.1_g00017.1, Rsa1.0_00165.1_g00006.1, Rsa1.0_00165.1_g00007.1, Rsa1.0_00165.1_g00009.1, Rsa1.0_00165.1_g00011.1, Rsa1.0_00166.1_g00021.1, Rsa1.0_00168.1_g00019.1, Rsa1.0_00169.1_g00018.1, Rsa1.0_00170.1_g00017.1, Rsa1.0_00171.1_g00018.1, Rsa1.0_00171.1_g00021.1, Rsa1.0_00173.1_g00008.1, Rsa1.0_00175.1_g00010.1, Rsa1.0_00175.1_g00026.1,
Rsa1.0_00176.1_g00015.1, Rsa1.0_00176.1_g00023.1, Rsa1.0_00176.1_g00026.1, Rsa1.0_00178.1_g00002.1, Rsa1.0_00178.1_g00007.1, Rsa1.0_00178.1_g00011.1, Rsa1.0_00178.1_g00012.1, Rsa1.0_00178.1_g00024.1, Rsa1.0_00179.1_g00011.1, Rsa1.0_00179.1_g00012.1, Rsa1.0_00179.1_g00032.1, Rsa1.0_00179.1_g00033.1, Rsa1.0_00179.1_g00039.1, Rsa1.0_00179.1_g00064.1, Rsa1.0_00180.1_g00022.1, Rsa1.0_00181.1_g00010.1, Rsa1.0_00181.1_g00024.1, Rsa1.0_00183.1_g00009.1, Rsa1.0_00183.1_g00018.1, Rsa1.0_00184.1_g00007.1, Rsa1.0_00186.1_g00002.1, Rsa1.0_00186.1_g00003.1, Rsa1.0_00188.1_g00007.1, Rsa1.0_00190.1_g00045.1, Rsa1.0_00191.1_g00001.1,
Rsa1.0_00191.1_g00042.1, Rsa1.0_00192.1_g00004.1, Rsa1.0_00192.1_g00023.1, Rsa1.0_00192.1_g00041.1, Rsa1.0_00193.1_g00002.1, Rsa1.0_00193.1_g00006.1, Rsa1.0_00194.1_g00008.1, Rsa1.0_00194.1_g00014.1, Rsa1.0_00197.1_g00017.1, Rsa1.0_00198.1_g00038.1, Rsa1.0_00198.1_g00039.1, Rsa1.0_00201.1_g00009.1, Rsa1.0_00201.1_g00014.1, Rsa1.0_00201.1_g00036.1, Rsa1.0_00202.1_g00001.1, Rsa1.0_00204.1_g00013.1, Rsa1.0_00205.1_g00033.1, Rsa1.0_00207.1_g00004.1, Rsa1.0_00207.1_g00011.1, Rsa1.0_00207.1_g00028.1, Rsa1.0_00207.1_g00031.1, Rsa1.0_00211.1_g00028.1, Rsa1.0_00212.1_g00005.1, Rsa1.0_00212.1_g00006.1, Rsa1.0_00212.1_g00007.1,
Rsa1.0_00212.1_g00010.1, Rsa1.0_00213.1_g00007.1, Rsa1.0_00214.1_g00007.1, Rsa1.0_00216.1_g00005.1, Rsa1.0_00217.1_g00007.1, Rsa1.0_00217.1_g00009.1, Rsa1.0_00217.1_g00011.1, Rsa1.0_00218.1_g00018.1, Rsa1.0_00218.1_g00025.1, Rsa1.0_00220.1_g00012.1, Rsa1.0_00221.1_g00009.1, Rsa1.0_00223.1_g00012.1, Rsa1.0_00223.1_g00015.1, Rsa1.0_00224.1_g00010.1, Rsa1.0_00224.1_g00018.1, Rsa1.0_00231.1_g00002.1, Rsa1.0_00231.1_g00008.1, Rsa1.0_00231.1_g00015.1, Rsa1.0_00233.1_g00005.1, Rsa1.0_00235.1_g00020.1, Rsa1.0_00237.1_g00001.1, Rsa1.0_00237.1_g00002.1, Rsa1.0_00237.1_g00033.1, Rsa1.0_00240.1_g00012.1, Rsa1.0_00240.1_g00017.1,
Rsa1.0_00243.1_g00007.1, Rsa1.0_00243.1_g00020.1, Rsa1.0_00246.1_g00020.1, Rsa1.0_00246.1_g00023.1, Rsa1.0_00247.1_g00013.1, Rsa1.0_00247.1_g00020.1, Rsa1.0_00249.1_g00006.1, Rsa1.0_00251.1_g00014.1, Rsa1.0_00251.1_g00026.1, Rsa1.0_00251.1_g00030.1, Rsa1.0_00253.1_g00006.1, Rsa1.0_00253.1_g00007.1, Rsa1.0_00253.1_g00026.1, Rsa1.0_00254.1_g00003.1, Rsa1.0_00258.1_g00007.1, Rsa1.0_00259.1_g00015.1, Rsa1.0_00263.1_g00018.1, Rsa1.0_00265.1_g00003.1, Rsa1.0_00269.1_g00009.1, Rsa1.0_00269.1_g00021.1, Rsa1.0_00269.1_g00031.1, Rsa1.0_00270.1_g00004.1, Rsa1.0_00270.1_g00005.1, Rsa1.0_00271.1_g00021.1, Rsa1.0_00273.1_g00003.1,
Rsa1.0_00273.1_g00009.1, Rsa1.0_00273.1_g00047.1, Rsa1.0_00273.1_g00048.1, Rsa1.0_00278.1_g00016.1, Rsa1.0_00280.1_g00027.1, Rsa1.0_00283.1_g00010.1, Rsa1.0_00284.1_g00004.1, Rsa1.0_00284.1_g00012.1, Rsa1.0_00284.1_g00015.1, Rsa1.0_00284.1_g00025.1, Rsa1.0_00285.1_g00003.1, Rsa1.0_00285.1_g00006.1, Rsa1.0_00286.1_g00009.1, Rsa1.0_00288.1_g00020.1, Rsa1.0_00291.1_g00012.1, Rsa1.0_00293.1_g00014.1, Rsa1.0_00293.1_g00018.1, Rsa1.0_00294.1_g00004.1, Rsa1.0_00294.1_g00017.1, Rsa1.0_00295.1_g00005.1, Rsa1.0_00296.1_g00006.1, Rsa1.0_00301.1_g00027.1, Rsa1.0_00302.1_g00010.1, Rsa1.0_00302.1_g00020.1, Rsa1.0_00302.1_g00021.1,
Rsa1.0_00303.1_g00001.1, Rsa1.0_00303.1_g00006.1, Rsa1.0_00303.1_g00007.1, Rsa1.0_00305.1_g00004.1, Rsa1.0_00305.1_g00005.1, Rsa1.0_00306.1_g00003.1, Rsa1.0_00307.1_g00012.1, Rsa1.0_00312.1_g00008.1, Rsa1.0_00313.1_g00003.1, Rsa1.0_00318.1_g00004.1, Rsa1.0_00320.1_g00006.1, Rsa1.0_00321.1_g00013.1, Rsa1.0_00321.1_g00014.1, Rsa1.0_00321.1_g00017.1, Rsa1.0_00322.1_g00001.1, Rsa1.0_00325.1_g00009.1, Rsa1.0_00326.1_g00017.1, Rsa1.0_00329.1_g00037.1, Rsa1.0_00330.1_g00012.1, Rsa1.0_00332.1_g00001.1, Rsa1.0_00332.1_g00009.1, Rsa1.0_00335.1_g00014.1, Rsa1.0_00336.1_g00016.1, Rsa1.0_00336.1_g00018.1, Rsa1.0_00337.1_g00002.1,
Rsa1.0_00339.1_g00006.1, Rsa1.0_00339.1_g00007.1, Rsa1.0_00339.1_g00010.1, Rsa1.0_00339.1_g00017.1, Rsa1.0_00339.1_g00019.1, Rsa1.0_00341.1_g00003.1, Rsa1.0_00341.1_g00022.1, Rsa1.0_00341.1_g00037.1, Rsa1.0_00341.1_g00039.1, Rsa1.0_00341.1_g00048.1, Rsa1.0_00342.1_g00019.1, Rsa1.0_00343.1_g00018.1, Rsa1.0_00346.1_g00010.1, Rsa1.0_00347.1_g00021.1, Rsa1.0_00350.1_g00009.1, Rsa1.0_00351.1_g00011.1, Rsa1.0_00351.1_g00025.1, Rsa1.0_00353.1_g00005.1, Rsa1.0_00354.1_g00011.1, Rsa1.0_00354.1_g00027.1, Rsa1.0_00355.1_g00001.1, Rsa1.0_00356.1_g00014.1, Rsa1.0_00356.1_g00016.1, Rsa1.0_00357.1_g00011.1, Rsa1.0_00358.1_g00015.1,
Rsa1.0_00359.1_g00003.1, Rsa1.0_00359.1_g00007.1, Rsa1.0_00363.1_g00007.1, Rsa1.0_00364.1_g00013.1, Rsa1.0_00369.1_g00018.1, Rsa1.0_00371.1_g00003.1, Rsa1.0_00376.1_g00001.1, Rsa1.0_00376.1_g00016.1, Rsa1.0_00380.1_g00018.1, Rsa1.0_00380.1_g00020.1, Rsa1.0_00381.1_g00007.1, Rsa1.0_00381.1_g00020.1, Rsa1.0_00382.1_g00016.1, Rsa1.0_00383.1_g00005.1, Rsa1.0_00383.1_g00013.1, Rsa1.0_00383.1_g00020.1, Rsa1.0_00383.1_g00036.1, Rsa1.0_00384.1_g00009.1, Rsa1.0_00384.1_g00018.1, Rsa1.0_00385.1_g00017.1, Rsa1.0_00386.1_g00001.1, Rsa1.0_00387.1_g00004.1, Rsa1.0_00388.1_g00010.1, Rsa1.0_00390.1_g00011.1, Rsa1.0_00394.1_g00011.1,
Rsa1.0_00394.1_g00026.1, Rsa1.0_00395.1_g00005.1, Rsa1.0_00397.1_g00008.1, Rsa1.0_00401.1_g00005.1, Rsa1.0_00401.1_g00011.1, Rsa1.0_00402.1_g00004.1, Rsa1.0_00403.1_g00003.1, Rsa1.0_00404.1_g00005.1, Rsa1.0_00409.1_g00017.1, Rsa1.0_00413.1_g00013.1, Rsa1.0_00414.1_g00022.1, Rsa1.0_00414.1_g00025.1, Rsa1.0_00415.1_g00012.1, Rsa1.0_00416.1_g00011.1, Rsa1.0_00416.1_g00020.1, Rsa1.0_00417.1_g00015.1, Rsa1.0_00417.1_g00019.1, Rsa1.0_00419.1_g00011.1, Rsa1.0_00419.1_g00021.1, Rsa1.0_00420.1_g00006.1, Rsa1.0_00421.1_g00003.1, Rsa1.0_00423.1_g00011.1, Rsa1.0_00423.1_g00013.1, Rsa1.0_00423.1_g00020.1, Rsa1.0_00424.1_g00011.1,
Rsa1.0_00425.1_g00008.1, Rsa1.0_00426.1_g00014.1, Rsa1.0_00427.1_g00004.1, Rsa1.0_00427.1_g00009.1, Rsa1.0_00433.1_g00011.1, Rsa1.0_00435.1_g00014.1, Rsa1.0_00437.1_g00002.1, Rsa1.0_00437.1_g00003.1, Rsa1.0_00437.1_g00007.1, Rsa1.0_00441.1_g00007.1, Rsa1.0_00451.1_g00020.1, Rsa1.0_00451.1_g00025.1, Rsa1.0_00451.1_g00045.1, Rsa1.0_00457.1_g00008.1, Rsa1.0_00457.1_g00032.1, Rsa1.0_00457.1_g00036.1, Rsa1.0_00457.1_g00038.1, Rsa1.0_00458.1_g00004.1, Rsa1.0_00458.1_g00012.1, Rsa1.0_00460.1_g00023.1, Rsa1.0_00464.1_g00016.1, Rsa1.0_00464.1_g00017.1, Rsa1.0_00466.1_g00006.1, Rsa1.0_00466.1_g00011.1, Rsa1.0_00467.1_g00009.1,
Rsa1.0_00468.1_g00001.1, Rsa1.0_00468.1_g00002.1, Rsa1.0_00469.1_g00008.1, Rsa1.0_00470.1_g00001.1, Rsa1.0_00470.1_g00014.1, Rsa1.0_00470.1_g00015.1, Rsa1.0_00476.1_g00007.1, Rsa1.0_00476.1_g00010.1, Rsa1.0_00481.1_g00009.1, Rsa1.0_00482.1_g00012.1, Rsa1.0_00484.1_g00008.1, Rsa1.0_00486.1_g00005.1, Rsa1.0_00489.1_g00009.1, Rsa1.0_00491.1_g00013.1, Rsa1.0_00491.1_g00014.1, Rsa1.0_00497.1_g00010.1, Rsa1.0_00497.1_g00020.1, Rsa1.0_00500.1_g00017.1, Rsa1.0_00500.1_g00018.1, Rsa1.0_00503.1_g00023.1, Rsa1.0_00506.1_g00003.1, Rsa1.0_00507.1_g00013.1, Rsa1.0_00509.1_g00001.1, Rsa1.0_00512.1_g00005.1, Rsa1.0_00512.1_g00006.1,
Rsa1.0_00512.1_g00019.1, Rsa1.0_00518.1_g00011.1, Rsa1.0_00518.1_g00014.1, Rsa1.0_00519.1_g00007.1, Rsa1.0_00519.1_g00009.1, Rsa1.0_00521.1_g00008.1, Rsa1.0_00524.1_g00024.1, Rsa1.0_00525.1_g00002.1, Rsa1.0_00525.1_g00012.1, Rsa1.0_00525.1_g00016.1, Rsa1.0_00525.1_g00017.1, Rsa1.0_00526.1_g00010.1, Rsa1.0_00526.1_g00011.1, Rsa1.0_00526.1_g00015.1, Rsa1.0_00526.1_g00016.1, Rsa1.0_00531.1_g00011.1, Rsa1.0_00533.1_g00007.1, Rsa1.0_00533.1_g00016.1, Rsa1.0_00542.1_g00006.1, Rsa1.0_00542.1_g00007.1, Rsa1.0_00542.1_g00008.1, Rsa1.0_00543.1_g00013.1, Rsa1.0_00543.1_g00014.1, Rsa1.0_00544.1_g00003.1, Rsa1.0_00544.1_g00007.1,
Rsa1.0_00545.1_g00009.1, Rsa1.0_00545.1_g00010.1, Rsa1.0_00546.1_g00002.1, Rsa1.0_00546.1_g00003.1, Rsa1.0_00546.1_g00019.1, Rsa1.0_00546.1_g00020.1, Rsa1.0_00547.1_g00002.1, Rsa1.0_00549.1_g00003.1, Rsa1.0_00550.1_g00014.1, Rsa1.0_00551.1_g00006.1, Rsa1.0_00551.1_g00007.1, Rsa1.0_00552.1_g00023.1, Rsa1.0_00553.1_g00006.1, Rsa1.0_00556.1_g00012.1, Rsa1.0_00556.1_g00013.1, Rsa1.0_00556.1_g00017.1, Rsa1.0_00556.1_g00018.1, Rsa1.0_00556.1_g00026.1, Rsa1.0_00556.1_g00027.1, Rsa1.0_00561.1_g00009.1, Rsa1.0_00564.1_g00005.1, Rsa1.0_00566.1_g00016.1, Rsa1.0_00569.1_g00007.1, Rsa1.0_00570.1_g00002.1, Rsa1.0_00575.1_g00006.1

Regulon: Rsa1.0_18994.1_g00001.1 targets
